Pathway: Glyoxylate and dicarboxylate metabolism - Scyliorhinus torazame (cloudy catshark)
KEGG pathway stoz00630
Organism: Scyliorhinus torazame (cloudy catshark) (Eukaryotes > Animals > other Vertebrates > Cartilaginous fishes)
Derived from the reference map by orthology, which does not show that the pathway is active here.
Only part of this genome's gene assignments is listed here.
Class: Metabolism > Carbohydrate metabolism

Reactions
- Propanoyl-CoA => (S)-Methylmalonyl-CoA. ATP + Propanoyl-CoA + HCO3- <=> ADP + Orthophosphate + (S)-Methylmalonyl-CoA (R01859, EC 6.4.1.3). Catalysed by propionyl-CoA carboxylase beta subunit: pccb (140389960).
- (R)-Methylmalonyl-CoA <=> Succinyl-CoA (R00833, EC 5.4.99.2). Catalysed by methylmalonyl-CoA mutase: mmut (140410678).
- Glycine => L-Serine. 5,10-Methylenetetrahydrofolate + Glycine + H2O <=> Tetrahydrofolate + L-Serine (R00945, EC 2.1.2.1). Catalysed by glycine hydroxymethyltransferase: shmt1 (140394133).
- Hydroxypyruvate => D-Glycerate. D-Glycerate + NAD+ <=> Hydroxypyruvate + NADH + H+ (R01388, EC 1.1.1.81). Catalysed by glyoxylate/hydroxypyruvate reductase: 140429689.
- Hydroxypyruvate => D-Glycerate. D-Glycerate + NADP+ <=> Hydroxypyruvate + NADPH + H+ (R01392, EC 1.1.1.79, 1.1.1.81). Catalysed by glyoxylate/hydroxypyruvate reductase: 140429689.
- Glycine => Ammonia. Glycine + Tetrahydrofolate + NAD+ <=> 5,10-Methylenetetrahydrofolate + Ammonia + CO2 + NADH + H+ (R01221, EC 1.4.1.27). Catalysed by dihydrolipoyl dehydrogenase: dld (140388191).
- Citrate <=> cis-Aconitate. Citrate <=> cis-Aconitate + H2O (R01325, EC 4.2.1.3). Catalysed by aconitate hydratase: aco2 (140403823), aco1 (140429859).
- cis-Aconitate <=> Isocitrate. Isocitrate <=> cis-Aconitate + H2O (R01900, EC 4.2.1.3). Catalysed by aconitate hydratase: aco2, aco1.
- (S)-Malate <=> Oxaloacetate. (S)-Malate + NAD+ <=> Oxaloacetate + NADH + H+ (R00342, EC 1.1.1.37). Catalysed by malate dehydrogenase: mdh2 (140386664).
- Glycolate <=> Glyoxylate. Glycolate + NADP+ <=> Glyoxylate + NADPH + H+ (R00465, EC 1.1.1.79). Catalysed by glyoxylate/hydroxypyruvate reductase: 140429689.
- L-Glutamate => L-Glutamine. ATP + L-Glutamate + Ammonia <=> ADP + Orthophosphate + L-Glutamine (R00253, EC 6.3.1.2). Catalysed by glutamine synthetase: 140399111.
- Acetate => Acetyl-CoA. ATP + Acetate + CoA <=> AMP + Diphosphate + Acetyl-CoA (R00235, EC 6.2.1.1). Catalysed by acetyl-CoA synthetase: acss2 (140428481).
